A KEGG organism pathway
Organism: Pseudomonas bambusae (Prokaryotes > Bacteria > other Gammaproteobacteria > Pseudomonas)
Derived from the reference map by orthology, which does not show that the pathway is active here.
Only part of this genome's gene assignments is listed here.

Reactions:
Acetyl-CoA => Malonyl-CoA. ATP + Acetyl-CoA + HCO3- <=> ADP + Orthophosphate + Malonyl-CoA (R00742, EC 6.4.1.2). Catalysed by acetyl-CoA carboxylase, biotin carboxylase subunit: accC (AAEO81_27420); acetyl-CoA carboxylase carboxyl transferase subunit beta: accD (AAEO81_10015); acetyl-CoA carboxylase biotin carboxyl carrier protein: accB (AAEO81_27415).
Succinate <=> Fumarate. Quinone + Succinate <=> Hydroquinone + Fumarate (R02164, EC 1.3.5.1). Catalysed by succinate dehydrogenase flavoprotein subunit: sdhA (AAEO81_20495); succinate dehydrogenase membrane anchor subunit: sdhD (AAEO81_20500).
Fumarate <=> (S)-Malate. (S)-Malate <=> Fumarate + H2O (R01082, EC 4.2.1.2). Catalysed by fumarate hydratase, class II: AAEO81_20040.
Phosphoenolpyruvate => Oxaloacetate. Orthophosphate + Oxaloacetate <=> H2O + Phosphoenolpyruvate + CO2 (R00345, EC 4.1.1.31). Catalysed by phosphoenolpyruvate carboxylase: ppc (AAEO81_24865).
Pyruvate => Oxaloacetate. ATP + Pyruvate + HCO3- <=> ADP + Orthophosphate + Oxaloacetate (R00344, EC 6.4.1.1). Catalysed by pyruvate carboxylase subunit B: oadA (AAEO81_00440).
Succinate => Succinyl-CoA. ATP + Succinate + CoA <=> ADP + Orthophosphate + Succinyl-CoA (R00405, EC 6.2.1.5). Catalysed by succinyl-CoA synthetase alpha subunit: sucD (AAEO81_20465); succinyl-CoA synthetase beta subunit: sucC (AAEO81_20470).
Isocitrate => cis-Aconitate. Isocitrate <=> cis-Aconitate + H2O (R01900, EC 4.2.1.3). Catalysed by aconitate hydratase 2 / 2-methylisocitrate dehydratase: acnB (AAEO81_23000); aconitate hydratase A / 2-methylisocitrate dehydratase: acnA (AAEO81_21050).
cis-Aconitate => Citrate. Citrate <=> cis-Aconitate + H2O (R01325, EC 4.2.1.3). Catalysed by aconitate hydratase 2 / 2-methylisocitrate dehydratase: acnB; aconitate hydratase A / 2-methylisocitrate dehydratase: acnA.
10-Formyltetrahydrofolate => 5,10-Methenyltetrahydrofolate. 5,10-Methenyltetrahydrofolate + H2O <=> 10-Formyltetrahydrofolate + H+ (R01655, EC 3.5.4.9). Catalysed by methylenetetrahydrofolate dehydrogenase (NADP+) / methenyltetrahydrofolate cyclohydrolase: folD (AAEO81_22905).
5,10-Methenyltetrahydrofolate => 5,10-Methylenetetrahydrofolate. 5,10-Methylenetetrahydrofolate + NADP+ <=> 5,10-Methenyltetrahydrofolate + NADPH (R01220, EC 1.5.1.5). Catalysed by methylenetetrahydrofolate dehydrogenase (NADP+) / methenyltetrahydrofolate cyclohydrolase: folD.
Acetyl-CoA <=> Acetyl phosphate. Acetyl-CoA + Orthophosphate <=> CoA + Acetyl phosphate (R00230, EC 2.3.1.8). Catalysed by phosphate acetyltransferase: pta (AAEO81_05260).
Acetate => Acetyl-CoA. ATP + Acetate + CoA <=> AMP + Diphosphate + Acetyl-CoA (R00235, EC 6.2.1.1). Catalysed by acetyl-CoA synthetase: acs (AAEO81_04590), acs (AAEO81_23370).

The pathway described above: Carbon fixation pathways in prokaryotes - Pseudomonas bambusae
KEGG pathway pbab00720
Class: Metabolism > Energy metabolism
